Trueperella pecoris 19M2397

Carbohydrate-active enzymes of this genome, by CAZy family (locus or protein name [GenBank protein]).
Taxonomy ID: 2733571
Lineage: cellular organisms; Bacteria; Bacillati; Actinomycetota; Actinomycetes; Actinomycetales; Actinomycetaceae; Trueperella
Glycoside Hydrolases (GH) in 34 proteins; GlycosylTransferases (GT) in 25 proteins; Carbohydrate Esterases (CE) in 1 proteins; Carbohydrate-Binding Modules (CBM) in 9 proteins

GH2
  HLG82_07745 [QOQ39341.1]
  HLG82_08270 [QOQ39432.1]
  HLG82_03735 (UidA) [QOQ38644.1]
GH3
  HLG82_03725 [QOQ38642.1]
GH4
  HLG82_09405 [QOQ39633.1]
GH5
  HLG82_00510 [QOQ38074.1]
GH13
  HLG82_00015 [QOQ37986.1]
  HLG82_07050 [QOQ39899.1]
  HLG82_07055 (TreS) [QOQ39220.1]
  HLG82_07100 [QOQ39229.1]
  HLG82_05560 (fragment) [QOQ38960.1]
  HLG82_05555 (fragment) [QOQ38959.1]
  HLG82_05215 (TreY) [QOQ38900.1]
GH16
  HLG82_09460 [QOQ39644.1]
GH18
  HLG82_10235 [QOQ39778.1]
GH20
  HLG82_00530 [QOQ38078.1]
GH20+CBM32
  HLG82_08275 [QOQ39433.1]
  HLG82_05480 [QOQ38946.1]
GH29
  HLG82_09330 [QOQ39620.1]
GH33
  HLG82_02750 [QOQ38473.1]
  HLG82_07370 [QOQ39277.1]
GH33+CBM32
  HLG82_09985 [QOQ39735.1]
GH36
  HLG82_09485 [QOQ39948.1]
  HLG82_09005 [QOQ39561.1]
GH38
  HLG82_00505 [QOQ38073.1]
GH77
  HLG82_06580 (MalQ) [QOQ39143.1]
GH112
  HLG82_09385 (GnpA) [QOQ39629.1]
GH123
  HLG82_00445 [QOQ38062.1]
GH136
  HLG82_01740 [QOQ38289.1]
GT2
  HLG82_01785 [QOQ38298.1]
  HLG82_01805 [QOQ38302.1]
  HLG82_01790 [QOQ38299.1]
  HLG82_10270 [QOQ39783.1]
  HLG82_06640 [QOQ39152.1]
  HLG82_04835 [QOQ38835.1]
  HLG82_06655 [QOQ39155.1]
  HLG82_06670 [QOQ39158.1]
GT4
  HLG82_01895 [QOQ38319.1]
  HLG82_01845 [QOQ38310.1]
  HLG82_01860 [QOQ38313.1]
  HLG82_01835 [QOQ38308.1]
  HLG82_03395 [QOQ38585.1]
  HLG82_06685 [QOQ39161.1]
  HLG82_05145 [QOQ38891.1]
  HLG82_04440 (GlgA) [QOQ38767.1]
GT28
  HLG82_05830 (MurG) [QOQ39006.1]
GT35
  HLG82_07040 [QOQ39218.1]
GT39
  HLG82_01010 [QOQ38165.1]
GT51
  HLG82_00030 [QOQ37988.1]
  HLG82_09925 [QOQ39723.1]
GT119
  HLG82_05835 [QOQ39007.1]
  HLG82_09735 [QOQ39692.1]
GTnc
  HLG82_01935 [QOQ38326.1]
  HLG82_01885 [QOQ38317.1]
CE14
  HLG82_01225 (McA) [QOQ38201.1]
CBM32+GH101+CBM32
  HLG82_06990 [QOQ39212.1]
CBM48+GH13
  HLG82_07030 (GlgX) [QOQ39898.1]
  HLG82_07065 (GlgB) [QOQ39222.1]
  HLG82_05220 (TreZ) [QOQ38901.1]
  HLG82_05210 (GlgX) [QOQ38899.1]
CBM50
  HLG82_07430 [QOQ39289.1]